GMP biosynthesis via salvage pathway in Photobacterium proteolyticum

Class: Purine metabolism. Proteins placed by automatic annotation (unreviewed entries).

Sub-pathway: GMP from guanine
Step 1 of 1: hypoxanthine phosphoribosyltransferase (EC 2.4.2.8); xanthine phosphoribosyltransferase (EC 2.4.2.22). Genes: gpt (BIT28_18285, A0A1Q9GMT2)
  IMP + diphosphate = hypoxanthine + 5-phospho-alpha-D-ribose 1-diphosphate [RHEA:17973]
  GMP + diphosphate = guanine + 5-phospho-alpha-D-ribose 1-diphosphate [RHEA:25424]
  XMP + diphosphate = xanthine + 5-phospho-alpha-D-ribose 1-diphosphate [RHEA:10800]

Not placed at a step:
Member: inosine kinase (EC 2.7.1.73). Genes: gsk (BIT28_20435, A0A1Q9G5U8)
  inosine + ATP = IMP + ADP + H(+) [RHEA:21140]
  guanosine + ATP = GMP + ADP + H(+) [RHEA:27710]
Member: inosine kinase (EC 2.7.1.73). Genes: gsk (BIT28_11345, A0A1Q9G704)
  guanosine + ATP = GMP + ADP + H(+) [RHEA:27710]
  inosine + ATP = IMP + ADP + H(+) [RHEA:21140]
